# RNA processing > organelle machinery > pre-mRNA splicing > mitochondrial RNA splicing > splicing factor (MID1)

Organism: Cucumis sativus L.
Source: MapMan bin assignment (PLAZA 5.0)

Genes assigned to this bin (1):
- CsaV3_2G004500

Identifier: 16.11.4.2.4
Parent bin: RNA processing > organelle machinery > pre-mRNA splicing > mitochondrial RNA splicing
